Pag.B09G000115.1.v3.1
Organism: Populus alba x Populus glandulosa

Receptors in cell-cell communication lists:
- Pag.A14G000694.1.v3.1: listed by PlantPhoneDB; from orthologs
- Pag.A14G000698.1.v3.1: listed by PlantPhoneDB; from orthologs
- Pag.A14G000698.2.v3.1: listed by PlantPhoneDB; from orthologs
- Pag.A14G000698.3.v3.1: listed by PlantPhoneDB; from orthologs
- Pag.B12G000823.1.v3.1: listed by PlantPhoneDB; from orthologs
- Pag.B14G000647.1.v3.1: listed by PlantPhoneDB; from orthologs
- Pag.B14G000647.2.v3.1: listed by PlantPhoneDB; from orthologs
- Pag.B14G000647.3.v3.1: listed by PlantPhoneDB; from orthologs
- Pag.B14G000647.4.v3.1: listed by PlantPhoneDB; from orthologs